Chromatin organisation > post-translational histone modification > PRC1 bifunctional histone ubiquitination and methylation reader complex > associated factors > regulatory protein (VAL)
Pisum sativum, MapMan bin assignment (PLAZA 5.0)

Identifier: 12.3.6.2.3
Parent bin: Chromatin organisation > post-translational histone modification > PRC1 bifunctional histone ubiquitination and methylation reader complex > associated factors

Genes assigned to this bin (5):
- Psat5g148000
- Psat2g050920
- Psat1g208240
- Psat3g118960
- Psat0s305g0160
